A KEGG organism pathway
Organism: Aestuarium zhoushanense (Prokaryotes > Bacteria > Alphaproteobacteria > Aestuarium)
Projected from a reference pathway through KEGG orthologs, so not all of it need apply to this organism.

[Reaction sequence 1]
1. L-Glutamate => N-Acetyl-L-glutamate. Acetyl-CoA + L-Glutamate <=> CoA + N-Acetyl-L-glutamate (R00259, EC 2.3.1.1). Catalysed by glutamate N-acetyltransferase / amino-acid N-acetyltransferase: B9057_13620; N-acetylglutamate synthase: B9057_12510.
2. N-Acetyl-L-glutamate => N-Acetyl-L-glutamate 5-phosphate. ATP + N-Acetyl-L-glutamate <=> ADP + N-Acetyl-L-glutamate 5-phosphate (R02649, EC 2.7.2.8). Catalysed by acetylglutamate kinase: B9057_01180.
3. N-Acetyl-L-glutamate 5-phosphate => N-Acetyl-L-glutamate 5-semialdehyde. N-Acetyl-L-glutamate 5-semialdehyde + Orthophosphate + NADP+ <=> N-Acetyl-L-glutamate 5-phosphate + NADPH + H+ (R03443, EC 1.2.1.38). Catalysed by N-acetyl-gamma-glutamyl-phosphate reductase: B9057_05790.
4. N-Acetyl-L-glutamate 5-semialdehyde => N-Acetylornithine. N-Acetylornithine + 2-Oxoglutarate <=> N-Acetyl-L-glutamate 5-semialdehyde + L-Glutamate (R02283, EC 2.6.1.11). Catalysed by acetylornithine/N-succinyldiaminopimelate aminotransferase: B9057_01640.
5. N-Acetylornithine => L-Ornithine. N-Acetylornithine + H2O <=> Acetate + L-Ornithine (R00669, EC 3.5.1.16). Catalysed by acetylornithine deacetylase: B9057_11270, B9057_07555. Alternatively: N-Acetylornithine + L-Glutamate <=> L-Ornithine + N-Acetyl-L-glutamate (R02282, EC 2.3.1.35). Catalysed by glutamate N-acetyltransferase / amino-acid N-acetyltransferase: B9057_13620.

[Reaction sequence 2]
1. Carbamoyl phosphate + L-Ornithine => L-Citrulline. Carbamoyl phosphate + L-Ornithine <=> Orthophosphate + L-Citrulline (R01398, EC 2.1.3.3). Catalysed by ornithine carbamoyltransferase: B9057_01645.
2. L-Citrulline + L-Aspartate => N-(L-Arginino)succinate. ATP + L-Citrulline + L-Aspartate <=> AMP + Diphosphate + N-(L-Arginino)succinate (R01954, EC 6.3.4.5). Catalysed by argininosuccinate synthase: B9057_13745.
3. N-(L-Arginino)succinate => L-Arginine + Fumarate. N-(L-Arginino)succinate <=> Fumarate + L-Arginine (R01086, EC 4.3.2.1). Catalysed by argininosuccinate lyase: B9057_11570.

[Reaction sequence 3 (genes listed for only part of it)]
1. Ammonia => L-Glutamine. ATP + L-Glutamate + Ammonia <=> ADP + Orthophosphate + L-Glutamine (R00253, EC 6.3.1.2). Catalysed by glutamine synthetase: B9057_05490, B9057_10870, B9057_10880, B9057_07485, B9057_14020.
2. L-Glutamine => Carbamoyl phosphate. 2 ATP + L-Glutamine + HCO3- + H2O <=> 2 ADP + Orthophosphate + L-Glutamate + Carbamoyl phosphate (R00575, EC 6.3.5.5). Catalysed by carbamoyl-phosphate synthase large subunit: B9057_01510; carbamoyl-phosphate synthase small subunit: B9057_03675.
3. Carbamoyl phosphate => L-Citrulline. Reaction R01398 (B9057_01645), as in step 1 of reaction sequence 2.
4. L-Citrulline => N-(L-Arginino)succinate. Reaction R01954 (B9057_13745), as in step 2 of reaction sequence 2.
5. N-(L-Arginino)succinate => L-Arginine. Reaction R01086 (B9057_11570), as in step 3 of reaction sequence 2.
6. L-Arginine => CO2 + Ammonia. Reaction R13308. No gene is listed for this step.

[Further reactions]
- N-Acetyl-L-citrulline => L-Citrulline. N-Acetyl-L-citrulline + H2O <=> Acetate + L-Citrulline (R09107, EC 3.5.1.16). Catalysed by acetylornithine deacetylase: B9057_11270, B9057_07555.
- L-Arginine => L-Ornithine + Urea. L-Arginine + H2O <=> L-Ornithine + Urea (R00551, EC 3.5.3.1). Catalysed by arginase: B9057_07225.
- L-Glutamine => Ammonia. L-Glutamine + H2O <=> L-Glutamate + Ammonia (R00256, EC 3.5.1.2, 6.3.5.5). Catalysed by carbamoyl-phosphate synthase large subunit: B9057_01510; carbamoyl-phosphate synthase small subunit: B9057_03675; phosphoribosylformylglycinamidine synthase subunit PurQ / glutaminase: B9057_06300.
- Urea <=> Urea-1-carboxylate. ATP + Urea + HCO3- <=> ADP + Orthophosphate + Urea-1-carboxylate (R00774, EC 6.3.4.6). Catalysed by urea/guanidine carboxylase: B9057_15655.
- Urea => Ammonia + HCO3-. Urea + 2 H2O <=> HCO3- + 2 Ammonia (R13420, EC 3.5.1.5). Catalysed by urease subunit alpha: B9057_09830; urease subunit beta: B9057_09835; urease subunit gamma: B9057_09840.
- 2-Oxoglutarate => L-Glutamate. L-Aspartate + 2-Oxoglutarate <=> Oxaloacetate + L-Glutamate (R00355, EC 2.6.1.1). Catalysed by aspartate aminotransferase: B9057_05080; aspartate aminotransferase: B9057_00340.

The pathway described above: Arginine biosynthesis - Aestuarium zhoushanense
KEGG pathway rbz00220
Class: Metabolism > Amino acid metabolism

[Modules complete in this genome]
- Ornithine biosynthesis, glutamate => ornithine (M00028)
- Arginine biosynthesis, ornithine => arginine (M00844)
